# Carbapenem biosynthesis - Agrobacterium larrymoorei
KEGG pathway alf00332
Organism: Agrobacterium larrymoorei (Prokaryotes > Bacteria > Alphaproteobacteria > Agrobacterium)
The steps and any description are KEGG's general ones. This genome's genes are matched to them by orthology.
Class: Metabolism > Biosynthesis of other secondary metabolites

Carbapenems are broad-spectrum beta-lactam antibiotics, which are often considered as the antibiotics of last resort. A naturally occurring carbapenem, thienamycin, was first discovered in Streptomyces cattleya. This diagram shows how a simple carbapenem, carbapenem-3-carboxylate, is synthesized from malonyl-CoA and pyrroline-5-carboxylate. For structurally complex carbapenems, such as thienamycin, olivanic acid, epi-thienamycin and carbapenems of the OA-6129 group, uncertainty remains about the mechanism and timing for the inversion of the C-5 carbapenam bridgehead, the desaturation of the C-2/C-3 bond and the attachment of the C-2 and C-6 side chains.

## Reactions
* L-Glutamate => L-Glutamyl 5-phosphate. ATP + L-Glutamate <=> ADP + L-Glutamyl 5-phosphate (R00239, EC 2.7.2.11). Catalysed by glutamate 5-kinase: CFBP5473_01600.
* L-Glutamyl 5-phosphate => L-Glutamate 5-semialdehyde. L-Glutamate 5-semialdehyde + Orthophosphate + NADP+ <=> L-Glutamyl 5-phosphate + NADPH + H+ (R03313, EC 1.2.1.41). Catalysed by glutamate-5-semialdehyde dehydrogenase: CFBP5473_01595.
